A KEGG organism pathway
Organism: Candidatus Ponderosibacter sp. Uisw_141_02 (Prokaryotes > Bacteria > Alphaproteobacteria > Ponderosibacter)
Genes are placed on KEGG's reference pathway by orthology. The organism may not use every step.
Only part of this genome's gene assignments is listed here.

## Genes
- ligA (ABXT40_02965): DNA ligase (NAD+) [K01972; EC 6.5.1.2]
- dnaG (ABXT40_02655): DNA primase [K02316; EC 2.7.7.101]
- polA (ABXT40_09280): DNA polymerase I [K02335; EC 2.7.7.7]
- dnaE (ABXT40_06010): DNA polymerase III subunit alpha [K02337; EC 2.7.7.7]
- dnaN (ABXT40_00010): DNA polymerase III subunit beta [K02338; EC 2.7.7.7]
- dnaQ (ABXT40_11455): DNA polymerase III subunit epsilon [K02342; EC 2.7.7.7]
- ssb (ABXT40_05450): single-strand DNA-binding protein [K03111]
- rnhA (ABXT40_02330): ribonuclease HI [K03469; EC 3.1.26.4]

The pathway described above: DNA replication - Candidatus Ponderosibacter sp. Uisw_141_02
KEGG pathway pond03030
Class: Genetic Information Processing > Replication and repair

A complex network of interacting proteins and enzymes is required for DNA replication. Generally, DNA replication follows a multistep enzymatic pathway. At the DNA replication fork, a DNA helicase (DnaB or MCM complex) precedes the DNA synthetic machinery and unwinds the duplex parental DNA in cooperation with the SSB or RPA. On the leading strand, replication occurs continuously in a 5 to 3 direction, whereas on the lagging strand, DNA replication occurs discontinuously by synthesis and joining of short Okazaki fragments. In prokaryotes, the leading strand replication apparatus consists of a DNA polymerase (pol III core), a sliding clamp (beta), and a clamp loader (gamma delta complex). The DNA primase (DnaG) is needed to form RNA primers. Normally, during replication of the lagging-strand DNA template, an RNA primer is removed either by an RNase H or by the 5 to 3 exonuclease activity of DNA pol I, and the DNA ligase joins the Okazaki fragments. In eukaryotes, three DNA polymerases (alpha, delta, and epsilon) have been identified. DNA primase forms a permanent complex with DNA polymerase alpha. PCNA and RFC function as a clamp and a clamp loader. FEN 1 and RNase H1 remove the RNA from the Okazaki fragments and DNA ligase I joins the DNA.
